Organism: Sediminihaliea albiluteola. Proteins placed by automatic annotation (unreviewed entries).

Member: dTDP-4-dehydrorhamnose 3,5-epimerase (EC 5.1.3.13). Genes: rfbC (H2508_12075, A0A7W2TXY2)
  dTDP-4-dehydro-6-deoxy-alpha-D-glucose = dTDP-4-dehydro-beta-L-rhamnose [RHEA:16969]
Member: dTDP-4-dehydrorhamnose reductase (EC 1.1.1.133). Genes: rfbD (H2508_12065, A0A7W2TXN3), H2508_13620 (A0A7W2TY84)
  dTDP-beta-L-rhamnose + NADP(+) = dTDP-4-dehydro-beta-L-rhamnose + NADPH + H(+) [RHEA:21796]

Pathway: dTDP-L-rhamnose biosynthesis (carbohydrate biosynthesis) in Sediminihaliea albiluteola.
